LPS core biosynthesis in Candidatus Venteria ishoeyi

Class: Bacterial outer membrane biogenesis. Proteins placed by automatic annotation (unreviewed entries).

Member: lipid IVA 3-deoxy-D-manno-octulosonic acid transferase (EC 2.4.99.12). Genes: waaA (MBHS_00273, A0A1H6F2P4)
  lipid IVA (E. coli) + CMP-3-deoxy-beta-D-manno-octulosonate = alpha-Kdo-(2->6)-lipid IVA (E. coli) + CMP + H(+) [RHEA:28066]
